Organism: Medicago truncatula
Source: MapMan bin assignment (PLAZA 5.0)

Genes assigned to this bin (2):
- Medtr3g117700
- Medtr0173s0020

MapMan bin: Amino acid metabolism > biosynthesis > aspartate family > aspartate-derived amino acids > methionine > salvage pathway > methylthioadenosine nucleosidase (MTN)
Identifier: 4.1.2.2.6.4.1
Parent bin: Amino acid metabolism > biosynthesis > aspartate family > aspartate-derived amino acids > methionine > salvage pathway
